# RNA biosynthesis > RNA polymerase II-dependent transcription > transcription co-activation > MEDIATOR complex > middle module > component MED31

Organism: Populus trichocarpa
Source: MapMan bin assignment (PLAZA 5.0)

Genes assigned to this bin (2):
- LOC7456679 (mediator of RNA polymerase II transcription subunit 31)
- LOC18103846 (mediator of RNA polymerase II transcription subunit 31)

Identifier: 15.3.4.4.2.6
Parent bin: RNA biosynthesis > RNA polymerase II-dependent transcription > transcription co-activation > MEDIATOR complex > middle module
